LPS core biosynthesis in Legionella hackeliae

Class: Bacterial outer membrane biogenesis. Proteins placed by automatic annotation (unreviewed entries).

Member: lipid IVA 3-deoxy-D-manno-octulosonic acid transferase (EC 2.4.99.12). Genes: waaA (LHA_0817, A0A0A8UMB3)
  lipid IVA (E. coli) + CMP-3-deoxy-beta-D-manno-octulosonate = alpha-Kdo-(2->6)-lipid IVA (E. coli) + CMP + H(+) [RHEA:28066]
